EMBL GEMs Marinobacter subterrani JG233, a genome-scale metabolic model of Marinobacter subterrani JG233: subsystems with one or two reactions
The model file names no subsystems; reactions are grouped by the subsystem or pathway that their identifiers have in BiGG, VMH, KEGG or MetaCyc, so a group may be only a fragment of its pathway.

1. 3-oxoadipyl-CoA thiolase, EC 2.3.1.174
   CoA + 3-Oxoadipyl-CoA => Acetyl-CoA + Succinyl-CoA  (cytosol)
   Genes: WP_048495924.1 or WP_048496270.1 or WP_048497491.1
Subsystem: Benzoate degradation

1. Phosphoacetylglucosamine mutase, EC 5.4.2.3
   N-Acetyl-D-glucosamine 6-phosphate <=> N-Acetyl-D-glucosamine 1-phosphate  (cytosol)
Subsystem: Aminosugars metabolism

1. Acetolactate decarboxylase, EC 4.1.1.5
   (S)-2-Acetolactate + H+ => CO2 + R Acetoin  (cytosol)
Subsystem: Carbohydrate Metabolism

1. Acetyl-CoA synthase (propionate), EC 6.2.1.17
   ATP + CoA + Propionate (n-C3:0) => AMP + Propanoyl-CoA + Diphosphate  (cytosol)
   Genes: WP_048494873.1
2. (S)-Methylmalonate semialdehyde:NAD+ oxidoreductase (CoA-propanoylating), EC 1.2.1.27
   CoA + NAD+ + (S)-Methylmalonate semialdehyde => CO2 + NADH + Propanoyl-CoA  (cytosol)
   Genes: WP_048495212.1 or WP_048495893.1
Subsystem: Propanoate metabolism

1. Deoxycytidine kinase, EC 2.7.1.145, 2.7.1.213, 2.7.1.74
   ATP + Deoxycytidine => ADP + DCMP + H+  (cytosol)
2. Uricase, EC 1.7.3.3
   2 H2O + O2 + Urate => Allantoin + CO2 + Hydrogen peroxide  (cytosol)
Subsystem: Nucleotides and nucleic acids

1. 4 amino 5 hydroxymethyl 2 methylpyrimidine synthetase
   5-amino-1-(5-phospho-D-ribosyl)imidazole + 2 H+ => 4-Amino-5-hydroxymethyl-2-methylpyrimidine + Glycolaldehyde + Phosphate  (cytosol)
Subsystem: Thiamine metabolism

1. Phosphoribosylaminoimidazole carboxylase, EC 4.1.1.21
   5-amino-1-(5-phospho-D-ribosyl)imidazole + CO2 <=> 5-amino-1-(5-phospho-D-ribosyl)imidazole-4-carboxylate + H+  (cytosol)
   Genes: WP_048495137.1 and WP_048495138.1
Subsystem: IMP Biosynthesis

1. Alcohol dehydrogenase  glycerol  NADP, EC 1.1.1.72
   D-Glyceraldehyde + H+ + NADPH => Glycerol + NADP+  (cytosol)
   Genes: WP_048495348.1 or WP_048496014.1
Subsystem: Glycerolipid metabolism

1. Aldehyde dehydrogenase  formaldehyde  NAD, EC 1.2.1.46
   Formaldehyde + H2O + NAD+ => Formate + 2 H+ + NADH  (cytosol)
   Genes: WP_048497395.1
Subsystem: Redox Metabolism

1. Betaine-aldehyde dehydrogenase, EC 1.2.1.8
   Betaine aldehyde + H2O + NAD+ => Glycine betaine + 2 H+ + NADH  (cytosol)
   Genes: WP_048496806.1
2. SER AL, EC 4.3.1.19
   L-Serine => H+ + Pyruvate + Ammonia  (cytosol)
   Genes: WP_048496454.1
Subsystem: Glycine, serine and threonine metabolism

1. Betaine-aldehyde dehydrogenase, EC 1.2.1.8
   Betaine aldehyde + H2O + NADP+ => Glycine betaine + 2 H+ + NADPH  (cytosol)
   Genes: WP_048496806.1
2. CHOLINE-SULFATASE-RXN, EC 3.1.6.6
   H2O + Choline sulfate => Choline + H+ + Sulfate  (cytosol)
   Genes: WP_048497796.1
Subsystem: Alternate Carbon and Nitrogen source, Amines and Polyamines Metabolism

1. Benzoylsuccinyl-CoA thiolase
   CoA + 4 H+ + O-Succinylbenzoyl-CoA <=> Succinyl-CoA + Benzoyl-CoA  (cytosol)
2. Succinyl:benzoate CoA transferase
   4 H+ + Succinyl-CoA + Benzoate <=> Succinate + Benzoyl-CoA  (cytosol)
Subsystem: Aromatic Compound degradation

1. Cellobiose phosphorylase, EC 2.4.1.20
   Phosphate + Cellobiose <=> D-Glucose 1-phosphate + D-Glucose  (cytosol)
   Genes: WP_048496894.1
Subsystem: Cellulose Metabolism

1. Choline dehydrogenase, EC 1.1.1.1
   Choline + NAD+ => Betaine aldehyde + H+ + NADH  (cytosol)
   Genes: WP_048495894.1 or WP_048496805.1
Subsystem: Other Amino Acid Metabolism

1. Choline dehydrogenase  FAD dependent, EC 1.1.99.1
   Choline + FAD => Betaine aldehyde + FADH2  (cytosol)
   Genes: WP_048494381.1
Subsystem: Other function

1. Choline sulfate ABC transporter
   ATP [cytosol] + H2O [cytosol] + Choline sulfate [periplasm] => ADP [cytosol] + H+ [cytosol] + Phosphate [cytosol] + Choline sulfate [cytosol]
2. Urea transport via ABC system (periplasm)
   ATP [cytosol] + H2O [cytosol] + Urea [periplasm] => ADP [cytosol] + H+ [cytosol] + Phosphate [cytosol] + Urea [cytosol]
   Genes: WP_048496063.1 and WP_048496064.1 and WP_048496065.1 and WP_048496066.1 and WP_082146465.1
Subsystem: Transport, ABC system

1. Deoxyadenosine kinase, EC 2.7.1.76
   ATP + Deoxyadenosine => ADP + DAMP + H+  (cytosol)
2. Deoxyguanosine kinase, EC 2.7.1.113, 2.7.1.145, 2.7.1.74
   ATP + Deoxyguanosine => ADP + DGMP + H+  (cytosol)
Subsystem: Purine metabolism

1. DCTP deaminase, EC 3.5.4.13
   CTP + H+ + H2O => Ammonium + UTP  (cytosol)
   Genes: WP_008172848.1
2. Uridine kinase (ITP:Uridine), EC 2.7.1.48
   ITP + Uridine => H+ + IDP + UMP  (cytosol)
Subsystem: Pyrimidine metabolism

1. Palmitoyl CoA desaturase  n C160CoA   n C161CoA, EC 1.14.19.1
   H+ + NADPH + O2 + Palmitoyl-CoA (n-C16:0CoA) => 2 H2O + Hexadecenoyl-CoA (n-C16:1CoA) + NADP+  (cytosol)
   Genes: WP_048496126.1
Subsystem: Fatty Acid Metabolism

1. 1,2-Dihydroxy-1,2-dihydrophenylacetyl-CoA Hydratase/Isomerase/Ketothiolase complex
   CoA + 2 H2O + 1,2-Dihydroxy-1,2-dihydrophenylacetyl-CoA => (3S)-3-Hydroxyadipyl-CoA + Acetyl-CoA + H+ + H2  (cytosol)
   Genes: (WP_048494759.1 and WP_048495921.1 and WP_048495924.1) or (WP_048495921.1 and WP_048495924.1 and WP_048495931.1)
Subsystem: Phenylacetyl-CoA pathway

1. Formate dehydrogenase, EC 1.2.1.2
   Formate + NAD+ => CO2 + NADH  (cytosol)
   Genes: WP_048497685.1 and WP_048498020.1
Subsystem: Methane metabolism

1. Formate Dehydrogenase(Ferredoxin dependent)
   CO2 + H+ + Ferredoxin (reduced form 4:2) => Formate + Ferredoxin (oxidized form 4:2)  (cytosol)
   Genes: WP_048494525.1 or WP_048496810.1
Subsystem: Wood Ljungadhl Pathway

1. FMN dependent monooxygenase  ethanesulfonate
   O2 + Ethanesulfonate + Flavin mononucleotide reduced => Acetaldehyde + FMN + H+ + H2O + Sulfite  (cytosol)
2. Sulfite reductase  NADPH2, EC 1.8.1.2
   4 H+ + 3 NADPH + Sulfite => 3 H2O + Hydrogen sulfide + 3 NADP+  (cytosol)
   Genes: WP_048496172.1 or WP_048496173.1
Subsystem: Phosphate and sulfur

1. FMN reductase  NADPH dependent
   FMN + H+ + NADPH => NADP+ + Flavin mononucleotide reduced  (cytosol)
   Genes: WP_048497535.1
2. Nitrate reductase
   2 H+ [cytosol] + Nitrate [cytosol] + Menaquinol 7 [cytosol] => H2O [cytosol] + Nitrite [cytosol] + 2 H+ [extracellular space] + Menaquinone 7 [cytosol]
   Genes: WP_048497685.1 and WP_082146601.1
Subsystem: Membrane bioenergetics

1. Glycolate oxidase, EC 1.1.3.15
   Glycolate + O2 => Glyoxylate + Hydrogen peroxide  (cytosol)
   Genes: WP_048494541.1 or (WP_048496304.1 and WP_048496305.1 and WP_048496306.1)
Subsystem: Glyoxylate and dicarboxylate metabolism

1. Glutathione peridoxase, EC 1.11.1.9
   2 Reduced glutathione + Hydrogen peroxide => Oxidized glutathione + 2 H2O  (cytosol)
   Genes: WP_048494911.1
Subsystem: Glutathione metabolism

1. Hydroxymethylglutaryl-CoA lyase, EC 4.1.3.4
   Hydroxymethylglutaryl CoA => Acetoacetate + Acetyl-CoA  (cytosol)
   Genes: WP_048495611.1
Subsystem: Terpenoid backbone biosynthesis

1. Potassium transport out via proton antiport
   Potassium [cytosol] + H+ [extracellular space] => H+ [cytosol] + Potassium [extracellular space]
   Genes: WP_048495846.1 or WP_048495847.1 or WP_048495848.1 or WP_048495850.1 or WP_048495851.1
2. Nitrite transport, extracellular
   Nitrite [cytosol] => Nitrite [extracellular space]
   Genes: WP_048495937.1
Subsystem: Channel-type facilitator

1. Alpha glucosidase, EC 3.2.1.20
   H2O + Maltose => 2 D-Glucose  (cytosol)
   Genes: WP_048496593.1
Subsystem: Starch and sucrose metabolism

1. 5-Methylcytosine aminohydrolase, EC 3.5.4.1
   H+ + H2O + 5-Methylcytosine <=> Ammonium + Thymine  (cytosol)
   Genes: WP_048496974.1
Subsystem: Nucleotide Metabolism

1. 2C-methyl-D-erythritol 2,4 cyclodiphosphate dehydratase
   2-C-methyl-D-erythritol 2,4-cyclodiphosphate + H+ => 1-hydroxy-2-methyl-2-(E)-butenyl 4-diphosphate + H2O  (cytosol)
   Genes: WP_048494451.1
Subsystem: Polyprenyl Metabolism

1. Myo Inositol 1 phosphate synthase, EC 5.5.1.4
   D-Glucose 6-phosphate => 1D-myo-Inositol 1-phosphate  (cytosol)
Subsystem: Inositol phosphate metabolism

1. Methylmalonate-semialdehyde dehydrogenase (propanol), EC 1.2.1.87
   CoA + NAD+ + Propanal <=> H+ + NADH + Propanoyl-CoA  (cytosol)
   Genes: WP_048495893.1
Subsystem: 1 2 Propanediol Catabolism

1. Methylmalonate-semialdehyde dehydrogenase (malonic semialdehyde), EC 1.2.1.27
   CoA + Malonate semialdehyde + NAD+ => Acetyl-CoA + CO2 + NADH  (cytosol)
   Genes: WP_048495893.1
Subsystem: Inositol Metabolism

1. NADH dehydrogenase (ubiquinone-8 & 3.5 protons), EC 1.6.5.3
   4.5 H+ [cytosol] + NADH [cytosol] + Ubiquinone-8 [cytosol] => NAD+ [cytosol] + Ubiquinol-8 [cytosol] + 3.5 H+ [extracellular space]
   Genes: WP_048497268.1 and WP_048497269.1 and WP_048497270.1 and WP_048497271.1 and WP_048497272.1 and WP_048497273.1 and WP_048497274.1 and WP_048497275.1 and WP_048497276.1 and WP_048497277.1 and WP_048497278.1 and WP_048497279.1 and WP_048497989.1
2. Succinyl-coA reductase (NADPH), EC 1.2.1.76
   H+ + NADPH + Succinyl-CoA <=> CoA + NADP+ + Succinic semialdehyde  (cytosol)
   Genes: WP_048494844.1
Subsystem: Oxidoreduction of electron transfer metabolites

1. Ammomnium proton dissociation
   H+ + Ammonia <=> Ammonium  (cytosol)
   Genes: none (spontaneous)
Subsystem: Other

1. Nucleoside-triphosphatase (ATP), EC 3.6.4.9
   ATP + H2O => ADP + H+ + Phosphate  (cytosol)
   Genes: WP_048495789.1 or WP_048496356.1 or WP_048497106.1
2. ATP maintenance requirement, EC 3.6.1.15, 3.6.1.3, 3.6.1.5
   ATP + H2O => ADP + H+ + Phosphate  (cytosol)
   Genes: none (spontaneous)
Subsystem: Biomass and maintenance functions

1. Pyruvate dehydrogenase (lipoamide), EC 1.2.4.1
   H+ + Pyruvate + Lipoamide => CO2 + S-Acetyldihydrolipoamide  (cytosol)
   Genes: WP_048496175.1
2. Pyruvate dehydrogenase (dihydrolipoamide) reversible, EC 2.3.1.12
   CoA + S-Acetyldihydrolipoamide <=> Acetyl-CoA + Dihydrolipoamide  (cytosol)
   Genes: WP_048496326.1
Subsystem: Gluconeogenesis

1. Phenylacetyl-CoA oxygenase/reductase
   H2 + O2 + Phenylacetyl-CoA => 1,2-Dihydroxy-1,2-dihydrophenylacetyl-CoA  (cytosol)
   Genes: WP_048495926.1 and WP_048495927.1 and WP_048495928.1 and WP_048495929.1 and WP_048495930.1
Subsystem: Phenylalanine metabolism

1. Polyphosphate kinase
   ATP + Diphosphate => ADP + Inorganic triphosphate  (cytosol)
   Genes: WP_048496561.1 or WP_048496644.1
2. Polyphosphate kinase
   ATP + Phosphate => ADP + Diphosphate  (cytosol)
   Genes: WP_048496644.1
Subsystem: Respiration

1. Sucrose phosphate synthase, EC 2.4.1.14
   D-Fructose 6-phosphate + UDPglucose => H+ + Sucrose 6-phosphate + UDP  (cytosol)
   Genes: WP_082146416.1
Subsystem: Glycogen and sucrose metabolism

1. Succinate transport via ABC system
   ATP [cytosol] + H2O [cytosol] + Succinate [extracellular space] => ADP [cytosol] + H+ [cytosol] + Phosphate [cytosol] + Succinate [cytosol]
   Genes: WP_048496841.1
Subsystem: SUCC transport

1. DTDP-4-dehydrorhamnose reductase, EC 1.1.1.133
   DTDP-L-rhamnose + NADP+ <=> DTDP-4-dehydro-6-deoxy-L-mannose + H+ + NADPH  (cytosol)
Subsystem: Lipopolysaccharide biosynthesis

1. Hydrogen peroxide reductase (thioredoxin), EC 1.11.1.16
   Hydrogen peroxide + Reduced thioredoxin => 2 H2O + Oxidized thioredoxin  (cytosol)
   Genes: (WP_048494851.1 and WP_048495962.1) or (WP_048494851.1 and WP_048496329.1) or (WP_048494851.1 and WP_048497614.1)
Subsystem: Cofactor and Prosthetic Group Metabolism

1. L-threonine transport via ABC system
   ATP [cytosol] + H2O [cytosol] + L-Threonine [extracellular space] => ADP [cytosol] + H+ [cytosol] + Phosphate [cytosol] + L-Threonine [cytosol]
   Genes: WP_048495682.1 and WP_048497469.1 and WP_048497485.1 and WP_053077983.1 and WP_082146453.1
Subsystem: ATP-driven transport

1. Tryptophan transaminase, EC 2.6.1.27
   2-Oxoglutarate + L-Tryptophan <=> L-Glutamate + Indolepyruvate  (cytosol)
   Genes: WP_048495279.1 or WP_048495569.1 or WP_048497572.1
Subsystem: Tryptophan metabolism